Pathway: Pyrimidine metabolism - Nicoliella spurrieriana
KEGG pathway lbe00240
Organism: Nicoliella spurrieriana (Prokaryotes > Bacteria > Bacilli > Nicoliella)
Genes are placed on KEGG's reference pathway by orthology. The organism may not use every step.
Class: Metabolism > Nucleotide metabolism

De novo pyrimidine biosynthesis, glutamine (+ PRPP) => UMP (module M00051, partly present):
Step 1: L-Glutamine => Carbamoyl phosphate. 2 ATP + L-Glutamine + HCO3- + H2O <=> 2 ADP + Orthophosphate + L-Glutamate + Carbamoyl phosphate (R00575, EC 6.3.5.5). Catalysed by carbamoyl-phosphate synthase large subunit: carB (MOO44_07205); carbamoyl-phosphate synthase small subunit: MOO44_06830, MOO44_07210.
Step 2: Carbamoyl phosphate => N-Carbamoyl-L-aspartate. Carbamoyl phosphate + L-Aspartate <=> Orthophosphate + N-Carbamoyl-L-aspartate (R01397, EC 2.1.3.2). Catalysed by aspartate carbamoyltransferase catalytic subunit: MOO44_07220.
Step 3: N-Carbamoyl-L-aspartate <=> (S)-Dihydroorotate. (S)-Dihydroorotate + H2O <=> N-Carbamoyl-L-aspartate (R01993, EC 3.5.2.3). Catalysed by dihydroorotase: MOO44_07215.
Step 4: (S)-Dihydroorotate <=> Orotate. (S)-Dihydroorotate + Fumarate <=> Orotate + Succinate (R01867, EC 1.3.98.1). Catalysed by dihydroorotate dehydrogenase (fumarate): MOO44_07200.
Step 5: Orotate + 5-Phospho-alpha-D-ribose 1-diphosphate <=> Orotidine 5'-phosphate. Orotidine 5'-phosphate + Diphosphate <=> Orotate + 5-Phospho-alpha-D-ribose 1-diphosphate (R01870, EC 2.4.2.10). Catalysed by orotate phosphoribosyltransferase: pyrE (MOO44_03425).
Step 6: Orotidine 5'-phosphate => UMP. Orotidine 5'-phosphate <=> UMP + CO2 (R00965, EC 4.1.1.23). Catalysed by orotidine-5'-phosphate decarboxylase: pyrF (MOO44_03420).

Pyrimidine deoxyribonucleotide biosynthesis, UDP => dTTP (module M00938, partly present):
Step 1: UDP => dUDP. dUDP + Thioredoxin disulfide + H2O <=> Thioredoxin + UDP (R02018, EC 1.17.4.1). Catalysed by ribonucleoside-diphosphate reductase alpha chain: nrdE (MOO44_02210); ribonucleoside-diphosphate reductase beta chain: nrdF (MOO44_02215).
Step 2: dUDP <=> dUTP. Reaction R02331. No gene is listed for this step.
Step 3: dUTP => dUMP. dUTP + H2O <=> dUMP + Diphosphate (R02100, EC 3.6.1.23). Catalysed by dUTP diphosphatase: MOO44_02295.
Step 4: dUMP => dTMP. dUMP + 5,10-Methylenetetrahydrofolate <=> Dihydrofolate + dTMP (R02101, EC 2.1.1.45). Catalysed by thymidylate synthase: MOO44_06665.
Step 5: dTMP => dTDP. ATP + dTMP <=> ADP + dTDP (R02094, EC 2.7.4.9). Catalysed by dTMP kinase: tmk (MOO44_02165).
Step 6: dTDP <=> dTTP. Reaction R02093. No gene is listed for this step.

Pyrimidine ribonucleotide biosynthesis, UMP => UDP/UTP,CDP/CTP (module M00052, partly present):
Step 1: UMP <=> UDP. ATP + UMP <=> ADP + UDP (R00158, EC 2.7.4.22). Catalysed by uridylate kinase: pyrH (MOO44_06285).
Step 2: UDP <=> UTP. Reaction R00156. No gene is listed for this step.
Step 3: UTP => CTP. ATP + UTP + Ammonia <=> ADP + Orthophosphate + CTP (R00571, EC 6.3.4.2). Catalysed by CTP synthase: MOO44_02535. Alternatively: ATP + UTP + L-Glutamine + H2O <=> ADP + Orthophosphate + CTP + L-Glutamate (R00573, EC 6.3.4.2). Catalysed by CTP synthase: MOO44_02535.
Step 4: CTP <=> CDP. Reaction R00570. No gene is listed for this step.

Further reactions:
  Uracil => UMP. UMP + Diphosphate <=> Uracil + 5-Phospho-alpha-D-ribose 1-diphosphate (R00966, EC 2.4.2.9). Catalysed by uracil phosphoribosyltransferase: upp (MOO44_08235); pyrimidine operon attenuation protein / uracil phosphoribosyltransferase: pyrR (MOO44_06835).
  Uridine => UMP. ATP + Uridine <=> ADP + UMP (R00964, EC 2.7.1.48). Catalysed by uridine kinase: udk (MOO44_07310).
  Uridine => UMP. UTP + Uridine <=> UDP + UMP (R00967). Catalysed by uridine kinase: udk.
  Uridine => UMP. GTP + Uridine <=> GDP + UMP (R00968, EC 2.7.1.48). Catalysed by uridine kinase: udk.
  Uridine => UMP. ITP + Uridine <=> IDP + UMP (R00970). Catalysed by uridine kinase: udk.
  Uridine => UMP. dGTP + Uridine <=> dGDP + UMP (R01880). Catalysed by uridine kinase: udk.
  Uridine => UMP. dTTP + Uridine <=> dTDP + UMP (R02097). Catalysed by uridine kinase: udk.
  Uridine => UMP. dCTP + Uridine <=> dCDP + UMP (R02327). Catalysed by uridine kinase: udk.
  Uridine => UMP. dUTP + Uridine <=> dUDP + UMP (R02332). Catalysed by uridine kinase: udk.
  dUMP => dUDP. ATP + dUMP <=> ADP + dUDP (R02098, EC 2.7.4.9). Catalysed by dTMP kinase: tmk.
  Deoxyuridine => dUMP. ATP + Deoxyuridine <=> ADP + dUMP (R02099, EC 2.7.1.21). Catalysed by thymidine kinase: MOO44_08260.
  Thymidine => dTMP. ATP + Thymidine <=> ADP + dTMP (R01567, EC 2.7.1.21). Catalysed by thymidine kinase: MOO44_08260.
  UTP => dUTP. UTP + Formate <=> dUTP + CO2 + H2O (R11635, EC 1.1.98.6). Catalysed by ribonucleoside-triphosphate reductase (formate): nrdD (MOO44_00475).
  Cytidine => CMP. ATP + Cytidine <=> ADP + CMP (R00513, EC 2.7.1.48). Catalysed by uridine kinase: udk.
  Cytidine => CMP. UTP + Cytidine <=> UDP + CMP (R00516). Catalysed by uridine kinase: udk.
  CMP <=> CDP. ATP + CMP <=> ADP + CDP (R00512, EC 2.7.4.25). Catalysed by CMP/dCMP kinase: cmk (MOO44_06625).
  CDP => dCDP. dCDP + Thioredoxin disulfide + H2O <=> Thioredoxin + CDP (R02024, EC 1.17.4.1). Catalysed by ribonucleoside-diphosphate reductase alpha chain: nrdE; ribonucleoside-diphosphate reductase beta chain: nrdF.
  dCMP => dUMP. dCMP + H2O <=> dUMP + Ammonia (R01663, EC 3.5.4.12). Catalysed by dCMP deaminase: MOO44_06130.
  dCMP <=> dCDP. ATP + dCMP <=> ADP + dCDP (R01665, EC 2.7.4.25). Catalysed by CMP/dCMP kinase: cmk.
  Cytidine => CMP. GTP + Cytidine <=> GDP + CMP (R00517, EC 2.7.1.48). Catalysed by uridine kinase: udk.
  Cytidine => CMP. dATP + Cytidine <=> dADP + CMP (R01548). Catalysed by uridine kinase: udk.
  Cytidine => CMP. dGTP + Cytidine <=> dGDP + CMP (R02091). Catalysed by uridine kinase: udk.
  Cytidine => CMP. dCTP + Cytidine <=> dCDP + CMP (R02371). Catalysed by uridine kinase: udk.
  Cytidine => CMP. dUTP + Cytidine <=> dUDP + CMP (R02372). Catalysed by uridine kinase: udk.
  CTP => dCTP. CTP + Formate <=> dCTP + CO2 + H2O (R11636, EC 1.1.98.6). Catalysed by ribonucleoside-triphosphate reductase (formate): nrdD.
  2',3'-Cyclic UMP => 3'-UMP. 2',3'-Cyclic UMP + H2O <=> 3'-UMP (R03538, EC 3.1.4.16). Catalysed by 2',3'-cyclic-nucleotide 2'-phosphodiesterase / 3'-nucleotidase: MOO44_03045, MOO44_08340; 2',3'-cyclic-nucleotide 2'-phosphodiesterase: MOO44_07985.
  3'-UMP => Uridine. 3'-UMP + H2O <=> Uridine + Orthophosphate (R01877, EC 3.1.3.6). Catalysed by 2',3'-cyclic-nucleotide 2'-phosphodiesterase / 3'-nucleotidase: MOO44_03045, MOO44_08340.
  2',3'-Cyclic CMP => 3'-CMP. 2',3'-Cyclic CMP + H2O <=> 3'-CMP (R03929, EC 3.1.4.16). Catalysed by 2',3'-cyclic-nucleotide 2'-phosphodiesterase / 3'-nucleotidase: MOO44_03045, MOO44_08340; 2',3'-cyclic-nucleotide 2'-phosphodiesterase: MOO44_07985.
  3'-CMP => Cytidine. 3'-CMP + H2O <=> Cytidine + Orthophosphate (R02370, EC 3.1.3.6). Catalysed by 2',3'-cyclic-nucleotide 2'-phosphodiesterase / 3'-nucleotidase: MOO44_03045, MOO44_08340.
